Pathway: Polyketide sugar unit biosynthesis - Actomonas aquatica
KEGG pathway aaqw00523
Organism: Actomonas aquatica (Prokaryotes > Bacteria > Verrucomicrobiota > Actomonas)
Genes are placed on KEGG's reference pathway by orthology. The organism may not use every step.
Only part of this genome's gene assignments is listed here.
Class: Metabolism > Metabolism of terpenoids and polyketides

## dTDP-L-Rha biosynthesis, Glc-1P => dTDP-L-Rha (module M00793, partly present)
1) D-Glucose 1-phosphate => dTDP-glucose. dTTP + D-Glucose 1-phosphate <=> Diphosphate + dTDP-glucose (R02328, EC 2.7.7.24). Catalysed by glucose-1-phosphate thymidylyltransferase: rfbA (K1X11_003870).
2) dTDP-glucose => dTDP-4-oxo-6-deoxy-D-glucose. dTDP-glucose <=> dTDP-4-oxo-6-deoxy-D-glucose + H2O (R06513, EC 4.2.1.46). Catalysed by dTDP-glucose 4,6-dehydratase: rfbB (K1X11_003865), K1X11_007780.
3) dTDP-4-oxo-6-deoxy-D-glucose => dTDP-4-dehydro-beta-L-rhamnose. Reaction R06514.
4) dTDP-4-dehydro-beta-L-rhamnose => dTDP-L-rhamnose. Reaction R02777.
